(R)-pantothenate biosynthesis in Bradyrhizobium betae

Class: Cofactor biosynthesis. Proteins placed by automatic annotation (unreviewed entries).

Sub-pathway: (R)-pantoate from 3-methyl-2-oxobutanoate
Step 1 of 2: 3-methyl-2-oxobutanoate hydroxymethyltransferase (EC 2.1.2.11). Genes: panB (B5V03_25380, A0A4Q1UUZ0)
  (6R)-5,10-methylene-5,6,7,8-tetrahydrofolate + 3-methyl-2-oxobutanoate + H2O = 2-dehydropantoate + (6S)-5,6,7,8-tetrahydrofolate [RHEA:11824]
Step 2 of 2: 2-dehydropantoate 2-reductase (EC 1.1.1.169). Genes: B5V03_32605 (A0A4Q1ULI3), B5V03_37590 (A0A4Q1ULN9), B5V03_13440 (A0A4Q1VCR8), B5V03_09370 (A0A4Q1VGI0), B5V03_11065 (A0A4V1P6R0), B5V03_13550 (A0A4V1P6V3)
  (R)-pantoate + NADP(+) = 2-dehydropantoate + NADPH + H(+) [RHEA:16233]

Sub-pathway: (R)-pantothenate from (R)-pantoate and beta-alanine
Step 1 of 1: pantoate--beta-alanine ligase (AMP-forming) (EC 6.3.2.1). Genes: panC (B5V03_20760, A0A4Q1V189)
  (R)-pantoate + beta-alanine + ATP = (R)-pantothenate + AMP + diphosphate + H(+) [RHEA:10912]
